Organism: Mus musculus (translated from human by orthology)
Evidence: text mining, prediction, high-throughput screens or automatic expansion of pathway diagrams; not curated as such by hand

Text-mined or predicted regulation:
1. Transcription factors without a cited paper, each regulates transcription of [this gene product]: Bcl3 [ENCODE-proximal]; Ctcf [ENCODE-proximal, PAZAR, DoRothEA confidence D]; Ets1, Foxp1, Spi1, Stat1, Tfap2c, Znf263 [PAZAR, DoRothEA confidence D]

Target: Snapc5
Identifier: Q8R2K7
Protein name: snRNA-activating protein complex subunit 5